Lipoprotein biosynthesis (diacylglyceryl transfer) in Oceanidesulfovibrio indonesiensis

Class: Protein modification. Proteins placed by automatic annotation (unreviewed entries).

Member: phosphatidylglycerol--prolipoprotein diacylglyceryl transferase (EC 2.5.1.145). Genes: lgt (DPQ33_10270, A0A7M3MF38)
  L-cysteinyl-[prolipoprotein] + a 1,2-diacyl-sn-glycero-3-phospho-(1'-sn-glycerol) = an S-1,2-diacyl-sn-glyceryl-L-cysteinyl-[prolipoprotein] + sn-glycerol 1-phosphate + H(+) [RHEA:56712]
